Organism: Camelus ferus. Proteins placed by automatic annotation (unreviewed entries).

Sub-pathway: nicotinamide D-ribonucleotide from 5-phospho-alpha-D-ribose 1-diphosphate and nicotinamide
Step 1 of 1: nicotinamide phosphoribosyltransferase (EC 2.4.2.12). Genes: NAMPT (A0A8B8TD02)
  beta-nicotinamide D-ribonucleotide + diphosphate = 5-phospho-alpha-D-ribose 1-diphosphate + nicotinamide + H(+) [RHEA:16149]

Sub-pathway: nicotinate D-ribonucleotide from nicotinate
Step 1 of 1: nicotinate phosphoribosyltransferase (EC 6.3.4.21). Genes: NAPRT (A0A8B8S029)
  5-phospho-alpha-D-ribose 1-diphosphate + nicotinate + ATP + H2O = nicotinate beta-D-ribonucleotide + ADP + phosphate + diphosphate [RHEA:36163]

Sub-pathway: quinolinate from L-kynurenine
Step 1 of 3: kynurenine 3-monooxygenase (EC 1.14.13.9). Genes: KMO (A0A8B6YG58)
  L-kynurenine + NADPH + O2 + H(+) = 3-hydroxy-L-kynurenine + NADP(+) + H2O [RHEA:20545]
Step 2 of 3: kynureninase (EC 3.7.1.3). Genes: KYNU (A0A8B6YLG8)
  L-kynurenine + H2O = anthranilate + L-alanine + H(+) [RHEA:16813]
  3-hydroxy-L-kynurenine + H2O = 3-hydroxyanthranilate + L-alanine + H(+) [RHEA:25143]
Step 2 of 3: kynureninase (EC 3.7.1.3). Genes: KYNU (A0A8B8SZ21)
  3-hydroxy-L-kynurenine + H2O = 3-hydroxyanthranilate + L-alanine + H(+) [RHEA:25143]
  L-kynurenine + H2O = anthranilate + L-alanine + H(+) [RHEA:16813]
Step 3 of 3: 3-hydroxyanthranilate 3,4-dioxygenase (EC 1.13.11.6). Genes: HAAO (A0A8B6YAU6)
  3-hydroxyanthranilate + O2 = (2Z,4Z)-2-amino-3-carboxymuconate 6-semialdehyde [RHEA:17953]

Sub-pathway: nicotinate D-ribonucleotide from quinolinate
Step 1 of 1: nicotinate-nucleotide diphosphorylase (carboxylating) (EC 2.4.2.19). Genes: QPRT (A0A8B6YGJ4)
  nicotinate beta-D-ribonucleotide + CO2 + diphosphate = quinolinate + 5-phospho-alpha-D-ribose 1-diphosphate + 2 H(+) [RHEA:12733]

Sub-pathway: deamido-NAD(+) from nicotinate D-ribonucleotide
Step 1 of 1: nicotinate-nucleotide adenylyltransferase (EC 2.7.7.18); nicotinamide-nucleotide adenylyltransferase (EC 2.7.7.1). Genes: NMNAT1 (A0A8B6YB28), NMNAT2 (A0A8B7KHF0), NMNAT3 (A0A8B8TM97)
  nicotinate beta-D-ribonucleotide + ATP + H(+) = deamido-NAD(+) + diphosphate [RHEA:22860]
  beta-nicotinamide D-ribonucleotide + ATP + H(+) = diphosphate + NAD(+) [RHEA:21360]

Sub-pathway: NAD(+) from deamido-NAD(+) (L-Gln route)
Step 1 of 1: NAD(+) synthase (glutamine-hydrolyzing) (EC 6.3.5.1). Genes: NADSYN1 (A0A8B6Y7C0)
  deamido-NAD(+) + L-glutamine + ATP + H2O = L-glutamate + AMP + diphosphate + NAD(+) + H(+) [RHEA:24384]

Pathway: NAD(+) biosynthesis (cofactor biosynthesis) in Camelus ferus.
